Pathway: Lipopolysaccharide biosynthesis - Pseudomonas monsensis
KEGG pathway pmoe00540
Organism: Pseudomonas monsensis (Prokaryotes > Bacteria > other Gammaproteobacteria > Pseudomonas)
The steps and any description are KEGG's general ones. This genome's genes are matched to them by orthology.
Class: Metabolism > Glycan biosynthesis and metabolism

KDO2-lipid A biosynthesis, Raetz pathway, LpxL-LpxM type (module M00060, partly present):
Step 1: UDP-N-acetyl-alpha-D-glucosamine => UDP-3-O-(3-hydroxytetradecanoyl)-N-acetylglucosamine. (3R)-3-Hydroxytetradecanoyl-[acyl-carrier protein] + UDP-N-acetyl-alpha-D-glucosamine <=> Acyl-carrier protein + UDP-3-O-(3-hydroxytetradecanoyl)-N-acetylglucosamine (R04567, EC 2.3.1.129). Catalysed by UDP-N-acetylglucosamine acyltransferase: lpxA (HV782_006635).
Step 2: UDP-3-O-(3-hydroxytetradecanoyl)-N-acetylglucosamine => UDP-3-O-(3-hydroxytetradecanoyl)-D-glucosamine. UDP-3-O-(3-hydroxytetradecanoyl)-N-acetylglucosamine + H2O <=> UDP-3-O-(3-hydroxytetradecanoyl)-D-glucosamine + Acetate (R04587, EC 3.5.1.108). Catalysed by UDP-3-O-[3-hydroxymyristoyl] N-acetylglucosamine deacetylase: lpxC (HV782_024015).
Step 3: UDP-3-O-(3-hydroxytetradecanoyl)-D-glucosamine => UDP-2,3-bis(3-hydroxytetradecanoyl)glucosamine. UDP-3-O-(3-hydroxytetradecanoyl)-D-glucosamine + (3R)-3-Hydroxytetradecanoyl-[acyl-carrier protein] <=> UDP-2,3-bis(3-hydroxytetradecanoyl)glucosamine + Acyl-carrier protein (R04550, EC 2.3.1.191). Catalysed by UDP-3-O-[3-hydroxymyristoyl] glucosamine N-acyltransferase: lpxD (HV782_006625).
Step 4: UDP-2,3-bis(3-hydroxytetradecanoyl)glucosamine => Lipid X. UDP-2,3-bis(3-hydroxytetradecanoyl)glucosamine + H2O <=> UMP + Lipid X (R04549, EC 3.6.1.54). Catalysed by UDP-2,3-diacylglucosamine hydrolase: lpxH (HV782_018600).
Step 5: UDP-2,3-bis(3-hydroxytetradecanoyl)glucosamine + Lipid X => Lipid A disaccharide. UDP-2,3-bis(3-hydroxytetradecanoyl)glucosamine + Lipid X <=> UDP + Lipid A disaccharide (R04606, EC 2.4.1.182). Catalysed by lipid-A-disaccharide synthase: lpxB (HV782_006640).
Step 6: Lipid A disaccharide => 2,3,2'3'-Tetrakis(3-hydroxytetradecanoyl)-D-glucosaminyl-1,6-beta-D-glucosamine 1,4'-bisphosphate. ATP + Lipid A disaccharide <=> ADP + 2,3,2'3'-Tetrakis(3-hydroxytetradecanoyl)-D-glucosaminyl-1,6-beta-D-glucosamine 1,4'-bisphosphate (R04657, EC 2.7.1.130). Catalysed by tetraacyldisaccharide 4'-kinase: lpxK (HV782_021290).
Step 7: 2,3,2'3'-Tetrakis(3-hydroxytetradecanoyl)-D-glucosaminyl-1,6-beta-D-glucosamine 1,4'-bisphosphate => 3-Deoxy-D-manno-octulosonyl-lipid IV(A). 2,3,2'3'-Tetrakis(3-hydroxytetradecanoyl)-D-glucosaminyl-1,6-beta-D-glucosamine 1,4'-bisphosphate + CMP-3-deoxy-D-manno-octulosonate <=> 3-Deoxy-D-manno-octulosonyl-lipid IV(A) + CMP (R04658, EC 2.4.99.12). Catalysed by 3-deoxy-D-manno-octulosonic-acid transferase: waaA (HV782_003380).
Step 8: 3-Deoxy-D-manno-octulosonyl-lipid IV(A) => KDO2-lipid IVA. 3-Deoxy-D-manno-octulosonyl-lipid IV(A) + CMP-3-deoxy-D-manno-octulosonate <=> KDO2-lipid IVA + CMP (R05074, EC 2.4.99.13). Catalysed by 3-deoxy-D-manno-octulosonic-acid transferase: waaA.
Step 9: KDO2-lipid IVA => Lauroyl-KDO2-lipid IV(A). Dodecanoyl-[acyl-carrier protein] + KDO2-lipid IVA <=> Lauroyl-KDO2-lipid IV(A) + Acyl-carrier protein (R05146, EC 2.3.1.241). Catalysed by Kdo2-lipid IVA lauroyltransferase/acyltransferase: HV782_001085, HV782_009520.
Step 10: Lauroyl-KDO2-lipid IV(A) => KDO2-lipid A. Reaction R05075. No gene is listed for this step.

Further reactions:
* 1-Dephospho-KDO2-lipid A => 1-PEtN-KDO2-lipid A. Phosphatidylethanolamine + 1-Dephospho-KDO2-lipid A <=> Diacylglycerol + 1-PEtN-KDO2-lipid A (R12202, EC 2.7.8.43). Catalysed by lipid A ethanolaminephosphotransferase: HV782_007905, HV782_013245.
* Undecaprenyl phosphate alpha-L-Ara4N + 2,3,2'3'-Tetrakis(3-hydroxytetradecanoyl)-D-glucosaminyl-1,6-beta-D-glucosamine 1,4'-bisphosphate => Lipid IIA. Undecaprenyl phosphate alpha-L-Ara4N + 2,3,2'3'-Tetrakis(3-hydroxytetradecanoyl)-D-glucosaminyl-1,6-beta-D-glucosamine 1,4'-bisphosphate <=> Lipid IIA + di-trans,poly-cis-Undecaprenyl phosphate (R09773, EC 2.4.2.43). Catalysed by 4-amino-4-deoxy-L-arabinose transferase: arnT (HV782_015435), arnT (HV782_015485).
* Lipid IVB => Deacyl-lipid IVB. Lipid IVB + H2O <=> Deacyl-lipid IVB + (R)-3-Hydroxymyristic acid (R12198, EC 3.1.1.-). Catalysed by lipid A 3-O-deacylase: HV782_024435.
* Undecaprenyl phosphate alpha-L-Ara4N + Lipid IVB => Lipid IIB. Undecaprenyl phosphate alpha-L-Ara4N + Lipid IVB <=> Lipid IIB + di-trans,poly-cis-Undecaprenyl phosphate (R12207, EC 2.4.2.43). Catalysed by 4-amino-4-deoxy-L-arabinose transferase: arnT.
* 2,3,2'3'-Tetrakis(3-hydroxytetradecanoyl)-D-glucosaminyl-1,6-beta-D-glucosamine 1,4'-bisphosphate => Deacyl-lipid IVA. 2,3,2'3'-Tetrakis(3-hydroxytetradecanoyl)-D-glucosaminyl-1,6-beta-D-glucosamine 1,4'-bisphosphate + H2O <=> Deacyl-lipid IVA + (R)-3-Hydroxymyristic acid (R12199, EC 3.1.1.-). Catalysed by lipid A 3-O-deacylase: HV782_024435.
* Undecaprenyl phosphate alpha-L-Ara4N + KDO2-lipid A => alpha-Kdo-(2->4)-alpha-Kdo-(2->6)-[4-P-L-Ara4N]-lipid A. KDO2-lipid A + Undecaprenyl phosphate alpha-L-Ara4N <=> alpha-Kdo-(2->4)-alpha-Kdo-(2->6)-[4-P-L-Ara4N]-lipid A + di-trans,poly-cis-Undecaprenyl phosphate (R09781, EC 2.4.2.43). Catalysed by 4-amino-4-deoxy-L-arabinose transferase: arnT.
* KDO2-lipid A => KDO2-lipid A 1-(2-aminoethyl diphosphate). Phosphatidylethanolamine + KDO2-lipid A <=> Diacylglycerol + KDO2-lipid A 1-(2-aminoethyl diphosphate) (R11555, EC 2.7.8.43). Catalysed by lipid A ethanolaminephosphotransferase: HV782_007905, HV782_013245.
* KDO2-lipid A 1-(2-aminoethyl diphosphate) => KDO2-lipid A 1,4'-bis(2-aminoethyl diphosphate). Phosphatidylethanolamine + KDO2-lipid A 1-(2-aminoethyl diphosphate) <=> Diacylglycerol + KDO2-lipid A 1,4'-bis(2-aminoethyl diphosphate) (R11557, EC 2.7.8.43). Catalysed by lipid A ethanolaminephosphotransferase: HV782_007905, HV782_013245.
* KDO2-lipid A => (S)-2-Hydroxymyristate-modified lipid A. KDO2-lipid A + 2-Oxoglutarate + Oxygen <=> (S)-2-Hydroxymyristate-modified lipid A + Succinate + CO2 (R12210, EC 1.14.11.-). Catalysed by beta-hydroxylase: HV782_008045, lpxO (HV782_015695).
* Octadecanoyl-[acyl-carrier protein] + H. pylori KDO2-lipid IVA <=> Stearoyl-KDO2-lipid IVA + Acyl-carrier protein (R12193, EC 2.3.1.-). Catalysed by Kdo2-lipid IVA lauroyltransferase/acyltransferase: HV782_001085, HV782_009520.
* 3-Deoxy-D-manno-octulosonyl-lipid IV(A) + CMP-3-deoxy-D-manno-octulosonate <=> Di[3-deoxy-D-manno-octulosonyl]-lipid IV(A) + CMP (R06285, EC 2.4.99.13). Catalysed by 3-deoxy-D-manno-octulosonic-acid transferase: waaA.

Other genes on the map:
* waaC (HV782_003265): lipopolysaccharide heptosyltransferase I [K02841; EC 2.4.99.23]
* waaF (HV782_003260): lipopolysaccharide heptosyltransferase II [K02843; EC 2.4.99.24]
* rfaP (HV782_003275): lipopolysaccharide core heptose(I) kinase RfaP [K02848; EC 2.7.1.235]
* HV782_015825: phosphoethanolamine transferase CptA [K19353; EC 2.7.8.-]
* HV782_003270: glycosyltransferase family 4 protein [K02844; EC 2.4.1.-]
